Path2Models BMID000000142314: Pyruvate metabolism
Organism: Candidatus Methylomirabilis oxyfera
26 reactions and 30 genes.
The model assigns no subsystems; reactions are grouped by the KEGG pathway of their KEGG reaction, so a group may be only a fragment of its pathway. Arrows are two-way because the pipeline did not curate directions.

reaction | equation | compartment | EC | gene rule | PMID
MNXR341_i: Acetyl-CoA:acetyl-CoA C-acetyltransferase | CoA + acetoacetyl-CoA(4-) <=> 2 acetyl-CoA(4-) | intracellular | 2.3.1.16, 2.3.1.9 | DAMO_0652 or DAMO_0683 | -
MNXR15075_i: acetyl-CoA:enzyme N6-(dihydrolipoyl)lysine S-acetyltransferase | dihydrolipoylprotein + acetyl-CoA(4-) <=> CoA + [Dihydrolipoyllysine-residue acetyltransferase] S-acetyldihydrolipoyllysine | intracellular | 2.3.1.12 | DAMO_1596 or DAMO_0748 or DAMO_1595 or DAMO_1597 or DAMO_1598 | -
MNXR59470_i: R03270 | H(+) + [Dihydrolipoyllysine-residue acetyltransferase] S-acetyldihydrolipoyllysine + Thiamine diphosphate <=> 2-Hydroxyethyl-ThPP + Enzyme N6-(lipoyl)lysine | intracellular | 1.2.4.1 | DAMO_0748 or DAMO_1597 or DAMO_1598 or DAMO_1595 or DAMO_1596 | -
MNXR59103_i: pyruvate:thiamin diphosphate acetaldehydetransferase (decarboxylating) | H(+) + H(+) + pyruvate + Thiamine diphosphate <=> CO(2) + 2-Hydroxyethyl-ThPP | intracellular | 1.2.4.1, 2.2.1.6, 4.1.1.1 | DAMO_0748 or DAMO_1597 or DAMO_1598 or DAMO_0156 or DAMO_1361 or DAMO_1362 or DAMO_1595 or DAMO_1596 | -
MNXR55831_i: GTP:oxaloacetate carboxy-lyase (adding GTP;phosphoenolpyruvate-forming) | H(+) + oxaloacetate + GTP <=> CO(2) + GDP(2-) + phosphoenolpyruvate | intracellular | 4.1.1.32 | DAMO_2938 or DAMO_2168 | -
MNXR57656_i: ITP:oxaloacetate carboxy-lyase (adding ITP; phosphoenolpyruvate-forming) | H(+) + CO(2) + phosphoenolpyruvate + IDP <=> ITP(3-) + oxaloacetate | intracellular | 4.1.1.32, 4.1.1.49 | DAMO_2938 or DAMO_2168 | -
MNXR3464_i: (S)-malate:NAD+ oxidoreductase | H(+) + NADH(2-) + oxaloacetate <=> NAD(+) + (S)-malate | intracellular | 1.1.1.299, 1.1.1.37, 1.1.1.38 | DAMO_1996 | -
MNXR3470_i: (S)-malate:NAD+ oxidoreductase (decarboxylating) | NAD(+) + (S)-malate <=> NADH(2-) + CO(2) + pyruvate | intracellular | 1.1.1.38, 1.1.1.39, 1.1.1.40, 4.1.1.3 | DAMO_2499 | -
MNXR4381_i: phosphate:oxaloacetate carboxy-lyase (adding phosphate;phosphoenolpyruvate-forming) | H(+) + oxaloacetate + phosphate <=> CO(2) + H2O + phosphoenolpyruvate | intracellular | 4.1.1.31 | DAMO_2168 or DAMO_2938 | -
MNXR56605_i: pyruvate:ferredoxin 2-oxidoreductase (CoA-acetylating) | H(+) + CO(2) + reduced ferredoxin + acetyl-CoA(4-) <=> CoA + oxidized ferredoxin + pyruvate | intracellular | 1.2.7.-, 1.2.7.1 | DAMO_0748 or DAMO_1595 or DAMO_1596 or DAMO_1597 or DAMO_1598 or DAMO_0980 | -
MNXR4389_i: ATP:pyruvate,phosphate phosphotransferase | pyruvate + ATP + phosphate <=> H(+) + diphosphate(3-) + AMP + phosphoenolpyruvate | intracellular | 2.7.9.1 | DAMO_1667 | -
MNXR4414_i: ATP:pyruvate,water phosphotransferase | H2O + pyruvate + ATP <=> 2 H(+) + AMP + phosphoenolpyruvate + phosphate | intracellular | 2.7.9.2 | DAMO_2356 | -
MNXR4545_i: ATP:pyruvate 2-O-phosphotransferase | pyruvate + ATP <=> H(+) + ADP + phosphoenolpyruvate | intracellular | 2.7.1.40 | DAMO_1441 or DAMO_2356 | -
MNXR4383_i: ATP:oxaloacetate carboxy-lyase (transphosphorylating;phosphoenolpyruvate-forming) | CO(2) + ADP + phosphoenolpyruvate <=> ATP + oxaloacetate | intracellular | 4.1.1.49 | DAMO_2168 or DAMO_2938 | -
MNXR3468_i: (S)-malate:NADP+ oxidoreductase | H(+) + oxaloacetate + NADPH <=> NADP(+) + (S)-malate | intracellular | 1.1.1.299, 1.1.1.82 | DAMO_1996 | -
MNXR15015_i: NTP:pyruvate O2-phosphotransferase | pyruvate + ribonucleoside triphosphate <=> ribonucleoside diphosphate + phosphoenolpyruvate | intracellular | 2.7.1.40 | DAMO_2356 | -
MNXR56306_i: ATP:acetate adenylyltransferase | H(+) + acetate + ATP <=> diphosphate(3-) + acetyl AMP | intracellular | 6.2.1.1 | DAMO_0185 or DAMO_1208 | -
MNXR56276_i: acetyl adenylate:CoA acetyltransferase | H(+) + AMP + acetyl-CoA(4-) <=> CoA + acetyl AMP | intracellular | 6.2.1.1 | DAMO_0185 or DAMO_1208 | -
MNXR4175_i: Acetyl-CoA:formate C-acetyltransferase | CoA + pyruvate <=> acetyl-CoA(4-) + formate | intracellular | 1.97.1.4, 2.3.1.54 | DAMO_0748 or DAMO_1595 or DAMO_1596 or DAMO_1597 or DAMO_1598 | -
MNXR3135_i: acetyl-CoA:3-methyl-2-oxobutanoate C-acetyltransferase (thioester-hydrolysing, carboxymethyl-forming) | H2O + acetyl-CoA(4-) + 3-methyl-2-oxobutanoate <=> H(+) + CoA + (2S)-2-isopropylmalate(2-) | intracellular | 2.3.3.13, 4.1.3.12 | DAMO_1341 | -
MNXR358_i: Acetyl-CoA:carbon-dioxide ligase (ADP-forming) | H(+) + malonyl-CoA(5-) + ADP + phosphate <=> acetyl-CoA(4-) + ATP + bicarbonate | intracellular | 6.4.1.2 | DAMO_1217 | -
MNXR9724_i: Acetate:CoA ligase (ADP-forming) | CoA + acetate + ATP <=> acetyl-CoA(4-) + ADP + phosphate | intracellular | 6.2.1.13 | DAMO_0185 or DAMO_1208 | -
MNXR60456_i: enzyme N6-(dihydrolipoyl)lysine:NAD+ oxidoreductase | H(+) + NADH(2-) + Enzyme N6-(lipoyl)lysine <=> dihydrolipoylprotein + NAD(+) | intracellular | 1.8.1.4 | DAMO_1595 or DAMO_0746 or DAMO_1619 or DAMO_1620 or DAMO_0747 or DAMO_0748 or DAMO_1596 or DAMO_1597 or DAMO_1598 | -
MNXR2772_i: (R)-S-Lactoylglutathione hydrolase | H(+) + (R)-lactate + glutathione <=> (R)-S-lactoylglutathionate(1-) + H2O | intracellular | 3.1.2.6 | DAMO_0883 | -
MNXR461_i: Acetyl phosphate phosphohydrolase | H2O + acetyl phosphate(2-) <=> H(+) + acetate + phosphate | intracellular | 3.6.1.7 | DAMO_2921 | -
MNXR35686_i: Succinate:ubiquinone oxidoreductase | succinate(2-) + Ubiquinone <=> Ubiquinol + fumarate(2-) | intracellular | 1.3.5.1 | DAMO_1992 or DAMO_1993 | -